AGORA2 Paeniclostridium sordellii UMC1: Transport, extracellular (part 2 of 2)
Organism: Paeniclostridium sordellii UMC1
148 reactions and 129 genes.
Reactions are grouped by the subsystem they have in other AGORA2 strains.

68. Transport of Glycylleucine by the Apical Pept1 Amino Acid Transporters (GLYLEUPEPT1tc)
   Glycylleucine [extracellular] + H+ [extracellular] → Glycylleucine [cytoplasm] + H+ [cytoplasm]
   Genes: Paeniclostridium_sordellii_UMC1__.RAST.CDS.2832 or Paeniclostridium_sordellii_UMC1__.RAST.CDS.1517 or Paeniclostridium_sordellii_UMC1__.RAST.CDS.2834 or Paeniclostridium_sordellii_UMC1__.RAST.CDS.1516 or Paeniclostridium_sordellii_UMC1__.RAST.CDS.2833 or Paeniclostridium_sordellii_UMC1__.RAST.CDS.2838 or Paeniclostridium_sordellii_UMC1__.RAST.CDS.2518 or Paeniclostridium_sordellii_UMC1__.RAST.CDS.948 or Paeniclostridium_sordellii_UMC1__.RAST.CDS.953 or Paeniclostridium_sordellii_UMC1__.RAST.CDS.265 or Paeniclostridium_sordellii_UMC1__.RAST.CDS.2837 or Paeniclostridium_sordellii_UMC1__.RAST.CDS.1797

69. Glycyl-L-methionine transport via ABC system (GLYMETabc)
   ATP [cytoplasm] + Glycyl-L-methionine [extracellular] + H2O [cytoplasm] → ADP [cytoplasm] + Glycyl-L-methionine [cytoplasm] + H+ [cytoplasm] + phosphate [cytoplasm]
   Genes: Paeniclostridium_sordellii_UMC1__.RAST.CDS.1517 or Paeniclostridium_sordellii_UMC1__.RAST.CDS.2832 or Paeniclostridium_sordellii_UMC1__.RAST.CDS.2834 or Paeniclostridium_sordellii_UMC1__.RAST.CDS.1516 or Paeniclostridium_sordellii_UMC1__.RAST.CDS.2833 or Paeniclostridium_sordellii_UMC1__.RAST.CDS.2518 or Paeniclostridium_sordellii_UMC1__.RAST.CDS.1797 or Paeniclostridium_sordellii_UMC1__.RAST.CDS.2837 or Paeniclostridium_sordellii_UMC1__.RAST.CDS.265 or Paeniclostridium_sordellii_UMC1__.RAST.CDS.948 or Paeniclostridium_sordellii_UMC1__.RAST.CDS.953 or Paeniclostridium_sordellii_UMC1__.RAST.CDS.2838

70. Glycyl-L-phenylalanine transport via ABC system (GLYPHEabc)
   ATP [cytoplasm] + Glycylphenylalanine [extracellular] + H2O [cytoplasm] → ADP [cytoplasm] + Glycylphenylalanine [cytoplasm] + H+ [cytoplasm] + phosphate [cytoplasm]
   Genes: Paeniclostridium_sordellii_UMC1__.RAST.CDS.2832 or Paeniclostridium_sordellii_UMC1__.RAST.CDS.1517 or Paeniclostridium_sordellii_UMC1__.RAST.CDS.2834 or Paeniclostridium_sordellii_UMC1__.RAST.CDS.2833 or Paeniclostridium_sordellii_UMC1__.RAST.CDS.1516 or Paeniclostridium_sordellii_UMC1__.RAST.CDS.265 or Paeniclostridium_sordellii_UMC1__.RAST.CDS.2837 or Paeniclostridium_sordellii_UMC1__.RAST.CDS.1797 or Paeniclostridium_sordellii_UMC1__.RAST.CDS.953 or Paeniclostridium_sordellii_UMC1__.RAST.CDS.948 or Paeniclostridium_sordellii_UMC1__.RAST.CDS.2518 or Paeniclostridium_sordellii_UMC1__.RAST.CDS.2838

71. Glycyl-L-proline transport via ABC system (GLYPROabc)
   ATP [cytoplasm] + Glycylproline [extracellular] + H2O [cytoplasm] → ADP [cytoplasm] + Glycylproline [cytoplasm] + H+ [cytoplasm] + phosphate [cytoplasm]
   Genes: Paeniclostridium_sordellii_UMC1__.RAST.CDS.1517 or Paeniclostridium_sordellii_UMC1__.RAST.CDS.2832 or Paeniclostridium_sordellii_UMC1__.RAST.CDS.2834 or Paeniclostridium_sordellii_UMC1__.RAST.CDS.1516 or Paeniclostridium_sordellii_UMC1__.RAST.CDS.2833 or Paeniclostridium_sordellii_UMC1__.RAST.CDS.1797 or Paeniclostridium_sordellii_UMC1__.RAST.CDS.2837 or Paeniclostridium_sordellii_UMC1__.RAST.CDS.265 or Paeniclostridium_sordellii_UMC1__.RAST.CDS.948 or Paeniclostridium_sordellii_UMC1__.RAST.CDS.953 or Paeniclostridium_sordellii_UMC1__.RAST.CDS.2518 or Paeniclostridium_sordellii_UMC1__.RAST.CDS.2838

72. Glycyl-L-tyrosine transport via ABC system (GLYTYRabc)
   ATP [cytoplasm] + Glycyl-L-tyrosine [extracellular] + H2O [cytoplasm] → ADP [cytoplasm] + Glycyl-L-tyrosine [cytoplasm] + H+ [cytoplasm] + phosphate [cytoplasm]
   Genes: Paeniclostridium_sordellii_UMC1__.RAST.CDS.1517 or Paeniclostridium_sordellii_UMC1__.RAST.CDS.2832 or Paeniclostridium_sordellii_UMC1__.RAST.CDS.2834 or Paeniclostridium_sordellii_UMC1__.RAST.CDS.2833 or Paeniclostridium_sordellii_UMC1__.RAST.CDS.1516 or Paeniclostridium_sordellii_UMC1__.RAST.CDS.265 or Paeniclostridium_sordellii_UMC1__.RAST.CDS.2837 or Paeniclostridium_sordellii_UMC1__.RAST.CDS.1797 or Paeniclostridium_sordellii_UMC1__.RAST.CDS.953 or Paeniclostridium_sordellii_UMC1__.RAST.CDS.948 or Paeniclostridium_sordellii_UMC1__.RAST.CDS.2518 or Paeniclostridium_sordellii_UMC1__.RAST.CDS.2838

73. glycine reversible transport via sodium symport (GLYt4r)
   Glycine [extracellular] + Sodium [extracellular] ⇌ Glycine [cytoplasm] + Sodium [cytoplasm]
   Genes: Paeniclostridium_sordellii_UMC1__.RAST.CDS.1057 or Paeniclostridium_sordellii_UMC1__.RAST.CDS.2286

74. H2O Transport via Diffusion (H2Ot)
   H2O [extracellular] ⇌ H2O [cytoplasm]

75. hydrogen transport (H2td)
   Hydrogen [cytoplasm] ⇌ Hydrogen [extracellular]

76. Heme transport via ABC system (HEMEti), EC 3.6.3.41
   ATP [cytoplasm] + H2O [cytoplasm] + Protoheme [extracellular] → ADP [cytoplasm] + H+ [cytoplasm] + Protoheme [cytoplasm] + phosphate [cytoplasm]

77. hexanesulfonate transport via ABC system (HEXSabc)
   ATP [cytoplasm] + H2O [cytoplasm] + hexanesulfonate [extracellular] → ADP [cytoplasm] + H+ [cytoplasm] + hexanesulfonate [cytoplasm] + phosphate [cytoplasm]
   Genes: Paeniclostridium_sordellii_UMC1__.RAST.CDS.1289 and Paeniclostridium_sordellii_UMC1__.RAST.CDS.1981 and unknown gene

78. Mercury (Hg+2) ABC transporter (HG2abc)
   ATP [cytoplasm] + H2O [cytoplasm] + Hg2+ [cytoplasm] → ADP [cytoplasm] + H+ [cytoplasm] + Hg2+ [extracellular] + phosphate [cytoplasm]
   Genes: Paeniclostridium_sordellii_UMC1__.RAST.CDS.65 or Paeniclostridium_sordellii_UMC1__.RAST.CDS.1613 or Paeniclostridium_sordellii_UMC1__.RAST.CDS.3499 or Paeniclostridium_sordellii_UMC1__.RAST.CDS.1890

79. L-histidine reversible transport via proton symport (HISt2r)
   H+ [extracellular] + L-histidine [extracellular] ⇌ H+ [cytoplasm] + L-histidine [cytoplasm]

80. Hypoxanthine transport irreversible (HYXNti)
   Hypoxanthine [extracellular] → Hypoxanthine [cytoplasm]
   Genes: Paeniclostridium_sordellii_UMC1__.RAST.CDS.3120 or Paeniclostridium_sordellii_UMC1__.RAST.CDS.3445 or Paeniclostridium_sordellii_UMC1__.RAST.CDS.3447

81. L-isoleucine reversible transport via proton symport (ILEt2r)
   H+ [extracellular] + L-isoleucine [extracellular] ⇌ H+ [cytoplasm] + L-isoleucine [cytoplasm]
   Genes: Paeniclostridium_sordellii_UMC1__.RAST.CDS.230 or Paeniclostridium_sordellii_UMC1__.RAST.CDS.1879 or Paeniclostridium_sordellii_UMC1__.RAST.CDS.2000 or Paeniclostridium_sordellii_UMC1__.RAST.CDS.929

82. Indole transport via proton symport, reversible (INDOLEt2r)
   H+ [extracellular] + Indole [extracellular] ⇌ H+ [cytoplasm] + Indole [cytoplasm]

83. Inosine Transport in via Proton Symport, Reversible (INSt2)
   H+ [extracellular] + Inosine [extracellular] ⇌ H+ [cytoplasm] + Inosine [cytoplasm]
   Genes: Paeniclostridium_sordellii_UMC1__.RAST.CDS.2242 or Paeniclostridium_sordellii_UMC1__.RAST.CDS.2230

84. isethionate transport via ABC system (ISETACabc)
   ATP [cytoplasm] + H2O [cytoplasm] + Isethionic acid [extracellular] → ADP [cytoplasm] + H+ [cytoplasm] + Isethionic acid [cytoplasm] + phosphate [cytoplasm]
   Genes: Paeniclostridium_sordellii_UMC1__.RAST.CDS.1289 and unknown gene and Paeniclostridium_sordellii_UMC1__.RAST.CDS.1981

85. Isobutyrate transport via proton symport (ISOBUTt2r)
   H+ [extracellular] + Isobutyrate, 2-Methylpropanoate [extracellular] ⇌ H+ [cytoplasm] + Isobutyrate, 2-Methylpropanoate [cytoplasm]

86. Isocaproate transport via proton symport (ISOCAPRt2r)
   H+ [extracellular] + Isocaproate [extracellular] ⇌ H+ [cytoplasm] + Isocaproate [cytoplasm]

87. Isovalerate transport via proton symport (ISOVALt2r)
   H+ [extracellular] + Isovalerate, 3-Methylbutanoate [extracellular] ⇌ H+ [cytoplasm] + Isovalerate, 3-Methylbutanoate [cytoplasm]

88. L-cysteate transport via ABC system (LCYSTabc)
   L-cysteate(1-) [extracellular] + ATP [cytoplasm] + H2O [cytoplasm] → L-cysteate(1-) [cytoplasm] + ADP [cytoplasm] + H+ [cytoplasm] + phosphate [cytoplasm]
   Genes: Paeniclostridium_sordellii_UMC1__.RAST.CDS.1981 and unknown gene and Paeniclostridium_sordellii_UMC1__.RAST.CDS.1289

89. L-leucine reversible transport via proton symport (LEUt2r)
   H+ [extracellular] + L-leucine [extracellular] ⇌ H+ [cytoplasm] + L-leucine [cytoplasm]
   Genes: Paeniclostridium_sordellii_UMC1__.RAST.CDS.230 or Paeniclostridium_sordellii_UMC1__.RAST.CDS.1879 or Paeniclostridium_sordellii_UMC1__.RAST.CDS.2000 or Paeniclostridium_sordellii_UMC1__.RAST.CDS.929

90. L-lysine reversible transport via proton symport (LYSt2r)
   H+ [extracellular] + L-lysine [extracellular] ⇌ H+ [cytoplasm] + L-lysine [cytoplasm]
   Genes: Paeniclostridium_sordellii_UMC1__.RAST.CDS.3003

91. maltose transport via PEP:Pyr PTS (MALTpts)
   Maltose [extracellular] + Phosphoenolpyruvate [cytoplasm] → Maltose 6-phosphate [cytoplasm] + Pyruvate [cytoplasm]
   Genes: Paeniclostridium_sordellii_UMC1__.RAST.CDS.2183 and (Paeniclostridium_sordellii_UMC1__.RAST.CDS.3346 or Paeniclostridium_sordellii_UMC1__.RAST.CDS.605) and unknown gene and (Paeniclostridium_sordellii_UMC1__.RAST.CDS.605 or Paeniclostridium_sordellii_UMC1__.RAST.CDS.3346)

92. D-mannose transport via PEP:Pyr PTS (MANpts)
   D-Mannose [extracellular] + Phosphoenolpyruvate [cytoplasm] → D-Mannose 6-phosphate [cytoplasm] + Pyruvate [cytoplasm]
   Genes: Paeniclostridium_sordellii_UMC1__.RAST.CDS.2183 and unknown genes and Paeniclostridium_sordellii_UMC1__.RAST.CDS.2175

93. L-methionyl-L-alanine transport via ABC system (METALAabc)
   ATP [cytoplasm] + H2O [cytoplasm] + L-methionyl-L-alanine [extracellular] → ADP [cytoplasm] + H+ [cytoplasm] + L-methionyl-L-alanine [cytoplasm] + phosphate [cytoplasm]
   Genes: Paeniclostridium_sordellii_UMC1__.RAST.CDS.2832 or Paeniclostridium_sordellii_UMC1__.RAST.CDS.1517 or Paeniclostridium_sordellii_UMC1__.RAST.CDS.2834 or Paeniclostridium_sordellii_UMC1__.RAST.CDS.2833 or Paeniclostridium_sordellii_UMC1__.RAST.CDS.1516 or Paeniclostridium_sordellii_UMC1__.RAST.CDS.265 or Paeniclostridium_sordellii_UMC1__.RAST.CDS.2837 or Paeniclostridium_sordellii_UMC1__.RAST.CDS.1797 or Paeniclostridium_sordellii_UMC1__.RAST.CDS.948 or Paeniclostridium_sordellii_UMC1__.RAST.CDS.953 or Paeniclostridium_sordellii_UMC1__.RAST.CDS.2518 or Paeniclostridium_sordellii_UMC1__.RAST.CDS.2838

94. L-methionine reversible transport via proton symport (METt2r)
   H+ [extracellular] + L-methionine [extracellular] ⇌ H+ [cytoplasm] + L-methionine [cytoplasm]

95. Menaquinone secretion (menaquinone 7) (MK7te)
   Menaquinone 7 [extracellular] → Menaquinone 7 [cytoplasm]

96. mannitol transport via PEP:Pyr PTS (MNLpts)
   D-Mannitol [extracellular] + Phosphoenolpyruvate [cytoplasm] → D-Mannitol 1-phosphate [cytoplasm] + Pyruvate [cytoplasm]
   Genes: unknown genes and Paeniclostridium_sordellii_UMC1__.RAST.CDS.2183 and unknown genes

97. manganese transport in via proton symport (MNt2)
   H+ [extracellular] + Mn2+ [extracellular] → H+ [cytoplasm] + Mn2+ [cytoplasm]

98. MOPS transport via ABC system (MOPSabc)
   ATP [cytoplasm] + H2O [cytoplasm] + 3-(n-Morpholino)Propanesulfonic Acid [extracellular] → ADP [cytoplasm] + H+ [cytoplasm] + 3-(n-Morpholino)Propanesulfonic Acid [cytoplasm] + phosphate [cytoplasm]
   Genes: Paeniclostridium_sordellii_UMC1__.RAST.CDS.1289 and Paeniclostridium_sordellii_UMC1__.RAST.CDS.1981 and unknown gene

99. methanesulfonate transport via ABC system (periplasm) (MSO3abc)
   ATP [cytoplasm] + H2O [cytoplasm] + methanesulfonate [extracellular] → ADP [cytoplasm] + H+ [cytoplasm] + methanesulfonate [cytoplasm] + phosphate [cytoplasm]
   Genes: unknown gene and Paeniclostridium_sordellii_UMC1__.RAST.CDS.1981 and Paeniclostridium_sordellii_UMC1__.RAST.CDS.1289

100. Nicotinic acid transport by proton symport reversible (NACt2r)
   H+ [cytoplasm] + Nicotinate [cytoplasm] ⇌ H+ [extracellular] + Nicotinate [extracellular]

101. Sodium Proton Antiporter (H:Na Is 1:1) (NAt3_1)
   H+ [extracellular] + Sodium [cytoplasm] ⇌ H+ [cytoplasm] + Sodium [extracellular]
   Genes: Paeniclostridium_sordellii_UMC1__.RAST.CDS.1616 or ((Paeniclostridium_sordellii_UMC1__.RAST.CDS.691 or Paeniclostridium_sordellii_UMC1__.RAST.CDS.1675 or Paeniclostridium_sordellii_UMC1__.RAST.CDS.533) and unknown gene)

102. Transport of Ammonium ion (NH4tb), EC 3.2.1.18
   Ammonium [extracellular] ⇌ Ammonium [cytoplasm]

103. O2 transport in via diffusion (O2t5i)
   O2 [extracellular] → O2 [cytoplasm]

104. phenylacetate transport in via proton symporter (PACt2r)
   H+ [extracellular] + phenylacetate [extracellular] ⇌ H+ [cytoplasm] + phenylacetate [cytoplasm]

105. Lead (Pb+2) ABC transporter (PBt)
   ATP [cytoplasm] + H2O [cytoplasm] + Lead [cytoplasm] → ADP [cytoplasm] + H+ [cytoplasm] + Lead [extracellular] + phosphate [cytoplasm]
   Genes: Paeniclostridium_sordellii_UMC1__.RAST.CDS.65 or Paeniclostridium_sordellii_UMC1__.RAST.CDS.1613 or Paeniclostridium_sordellii_UMC1__.RAST.CDS.1890 or Paeniclostridium_sordellii_UMC1__.RAST.CDS.3499

106. L-phenylalanine reversible transport via proton symport (PHEt2r)
   H+ [extracellular] + L-phenylalanine [extracellular] ⇌ H+ [cytoplasm] + L-phenylalanine [cytoplasm]

107. Phenylpyruvate transport in via proton symport reversible (PHPYRt2r)
   H+ [extracellular] + keto-phenylpyruvate [extracellular] ⇌ H+ [cytoplasm] + keto-phenylpyruvate [cytoplasm]

108. phosphate transport via ABC system (PIabc), EC 3.6.3.27
   ATP [cytoplasm] + H2O [cytoplasm] + phosphate [extracellular] → ADP [cytoplasm] + H+ [cytoplasm] + 2 phosphate [cytoplasm]
   Genes: Paeniclostridium_sordellii_UMC1__.RAST.CDS.2893 and (Paeniclostridium_sordellii_UMC1__.RAST.CDS.2715 or Paeniclostridium_sordellii_UMC1__.RAST.CDS.2892) and Paeniclostridium_sordellii_UMC1__.RAST.CDS.2894 and Paeniclostridium_sordellii_UMC1__.RAST.CDS.2895

109. PIt7ir
   3 Sodium [extracellular] + phosphate [extracellular] → 3 Sodium [cytoplasm] + phosphate [cytoplasm]
   Genes: Paeniclostridium_sordellii_UMC1__.RAST.CDS.3025 or Paeniclostridium_sordellii_UMC1__.RAST.CDS.2881 or Paeniclostridium_sordellii_UMC1__.RAST.CDS.541 or Paeniclostridium_sordellii_UMC1__.RAST.CDS.1070

110. Pantothenate sodium symporter (PNTOt4)
   Sodium [extracellular] + (R)-Pantothenate [extracellular] → Sodium [cytoplasm] + (R)-Pantothenate [cytoplasm]
   Genes: Paeniclostridium_sordellii_UMC1__.RAST.CDS.2405

111. Propionate transport via proton symport reversible (PPAt2r)
   H+ [cytoplasm] + Propionate [cytoplasm] ⇌ H+ [extracellular] + Propionate [extracellular]

112. L-proline transport via ABC system (PROabc)
   ATP [cytoplasm] + H2O [cytoplasm] + L-proline [extracellular] → ADP [cytoplasm] + H+ [cytoplasm] + phosphate [cytoplasm] + L-proline [cytoplasm]
   Genes: Paeniclostridium_sordellii_UMC1__.RAST.CDS.2665

113. L-Proline Reversible Transport via Proton Symport (PROt2r)
   H+ [extracellular] + L-proline [extracellular] ⇌ H+ [cytoplasm] + L-proline [cytoplasm]

114. Putrescine-ABC transport (PTRCabc), EC 3.6.3.31
   ATP [cytoplasm] + H2O [cytoplasm] + Putrescine [extracellular] → ADP [cytoplasm] + H+ [cytoplasm] + phosphate [cytoplasm] + Putrescine [cytoplasm]
   Genes: (Paeniclostridium_sordellii_UMC1__.RAST.CDS.1270 or Paeniclostridium_sordellii_UMC1__.RAST.CDS.2666) and unknown genes and Paeniclostridium_sordellii_UMC1__.RAST.CDS.1271 and (Paeniclostridium_sordellii_UMC1__.RAST.CDS.1273 or Paeniclostridium_sordellii_UMC1__.RAST.CDS.355) and Paeniclostridium_sordellii_UMC1__.RAST.CDS.1272 and unknown gene

115. Ubiquinone-8 uptake via ABC transporter (Q8abc)
   ATP [cytoplasm] + H2O [cytoplasm] + Ubiquinone-8 [extracellular] → ADP [cytoplasm] + H+ [cytoplasm] + phosphate [cytoplasm] + Ubiquinone-8 [cytoplasm]

116. riboflavin transport in via proton symport reversible (RIBFLVt2r)
   H+ [extracellular] + Riboflavin [extracellular] ⇌ H+ [cytoplasm] + Riboflavin [cytoplasm]
   Genes: Paeniclostridium_sordellii_UMC1__.RAST.CDS.3408

117. salicin transport via PEP:Pyr PTS (SALCpts)
   Phosphoenolpyruvate [cytoplasm] + Salicin [extracellular] → Pyruvate [cytoplasm] + Salicin 6-phosphate [cytoplasm]
   Genes: Paeniclostridium_sordellii_UMC1__.RAST.CDS.2183 and unknown genes

118. D sorbitol transport via PEPPyr PTS (SBTpts)
   Phosphoenolpyruvate [cytoplasm] + D-glucitol [extracellular] → Pyruvate [cytoplasm] + D-Sorbitol 6-phosphate [cytoplasm]
   Genes: unknown genes and Paeniclostridium_sordellii_UMC1__.RAST.CDS.2183

119. L-serine reversible transport via proton symport (SERt2r)
   H+ [extracellular] + L-serine [extracellular] ⇌ H+ [cytoplasm] + L-serine [cytoplasm]

120. Siroheme transport via ABC system (SHEMEabc)
   ATP [cytoplasm] + H2O [cytoplasm] + Siroheme [extracellular] → ADP [cytoplasm] + H+ [cytoplasm] + phosphate [cytoplasm] + Siroheme [cytoplasm]

121. sulfate transport in via proton symport (SO4t2)
   H+ [extracellular] + sulfate [extracellular] ⇌ H+ [cytoplasm] + sulfate [cytoplasm]
   Genes: Paeniclostridium_sordellii_UMC1__.RAST.CDS.3140

122. spermidine transport via ABC system (SPMDabc), EC 3.6.3.31
   ATP [cytoplasm] + H2O [cytoplasm] + Spermidine [extracellular] → ADP [cytoplasm] + H+ [cytoplasm] + phosphate [cytoplasm] + Spermidine [cytoplasm]
   Genes: unknown genes and (Paeniclostridium_sordellii_UMC1__.RAST.CDS.2666 or Paeniclostridium_sordellii_UMC1__.RAST.CDS.1270) and unknown gene and Paeniclostridium_sordellii_UMC1__.RAST.CDS.1272 and (Paeniclostridium_sordellii_UMC1__.RAST.CDS.1273 or Paeniclostridium_sordellii_UMC1__.RAST.CDS.355) and Paeniclostridium_sordellii_UMC1__.RAST.CDS.1271

123. succinate transport via proton symport (SUCCt2r)
   H+ [extracellular] + Succinate [extracellular] ⇌ H+ [cytoplasm] + Succinate [cytoplasm]

124. sucrose transport via PEP:Pyr PTS (SUCpts), EC 2.7.1.69
   Phosphoenolpyruvate [cytoplasm] + Sucrose [extracellular] → Pyruvate [cytoplasm] + Sucrose 6-phosphate [cytoplasm]
   Genes: unknown genes and Paeniclostridium_sordellii_UMC1__.RAST.CDS.2183

125. sulfoacetate transport via ABC system (SULFACabc)
   ATP [cytoplasm] + H2O [cytoplasm] + sulfoacetate [extracellular] → ADP [cytoplasm] + H+ [cytoplasm] + phosphate [cytoplasm] + sulfoacetate [cytoplasm]
   Genes: Paeniclostridium_sordellii_UMC1__.RAST.CDS.1981 and unknown gene and Paeniclostridium_sordellii_UMC1__.RAST.CDS.1289

126. taurine transport via ABC system (TAURabc), EC 3.6.3.36
   ATP [cytoplasm] + H2O [cytoplasm] + Taurine [extracellular] → ADP [cytoplasm] + H+ [cytoplasm] + phosphate [cytoplasm] + Taurine [cytoplasm]
   Genes: Paeniclostridium_sordellii_UMC1__.RAST.CDS.1289 and unknown gene and Paeniclostridium_sordellii_UMC1__.RAST.CDS.1981

127. Thymidine Transport in via Proton Symport Reversible (THMDt2r)
   H+ [extracellular] + Thymidine [extracellular] ⇌ H+ [cytoplasm] + Thymidine [cytoplasm]
   Genes: Paeniclostridium_sordellii_UMC1__.RAST.CDS.2230 or Paeniclostridium_sordellii_UMC1__.RAST.CDS.2242

128. thiamine transport via ABC system (THMabc)
   ATP [cytoplasm] + H2O [cytoplasm] + Thiamin [extracellular] → ADP [cytoplasm] + H+ [cytoplasm] + phosphate [cytoplasm] + Thiamin [cytoplasm]

129. L-threonine reversible transport via proton symport (THRt2r)
   H+ [extracellular] + L-threonine [extracellular] ⇌ H+ [cytoplasm] + L-threonine [cytoplasm]

130. trehalose transport via PEP:Pyr PTS (TREpts), EC 2.7.1.69
   Phosphoenolpyruvate [cytoplasm] + Trehalose [extracellular] → Pyruvate [cytoplasm] + alpha,alpha-Trehalose 6-phosphate [cytoplasm]
   Genes: unknown genes and Paeniclostridium_sordellii_UMC1__.RAST.CDS.2183 and unknown gene

131. L-tryptophan reversible transport via proton symport (TRPt2r)
   H+ [extracellular] + L-tryptophan [extracellular] ⇌ H+ [cytoplasm] + L-tryptophan [cytoplasm]
   Genes: Paeniclostridium_sordellii_UMC1__.RAST.CDS.669

132. L-tyrosine reversible transport via proton symport (TYRt2r)
   H+ [extracellular] + L-tyrosine [extracellular] ⇌ H+ [cytoplasm] + L-tyrosine [cytoplasm]

133. uracil transport in via proton symport (URAt2)
   H+ [extracellular] + uracil [extracellular] → H+ [cytoplasm] + uracil [cytoplasm]
   Genes: Paeniclostridium_sordellii_UMC1__.RAST.CDS.2103

134. Urea Transport via Facilitate Diffusion (UREAt)
   Urea [extracellular] ⇌ Urea [cytoplasm]
   Genes: Paeniclostridium_sordellii_UMC1__.RAST.CDS.1600

135. Uridine Transport in via Proton Symport Reversible (URIt2r)
   H+ [extracellular] + Uridine [extracellular] ⇌ H+ [cytoplasm] + Uridine [cytoplasm]
   Genes: Paeniclostridium_sordellii_UMC1__.RAST.CDS.2242 or Paeniclostridium_sordellii_UMC1__.RAST.CDS.2230

136. L-valine reversible transport via proton symport (VALt2r)
   H+ [extracellular] + L-valine [extracellular] ⇌ H+ [cytoplasm] + L-valine [cytoplasm]
   Genes: Paeniclostridium_sordellii_UMC1__.RAST.CDS.1879 or Paeniclostridium_sordellii_UMC1__.RAST.CDS.230 or Paeniclostridium_sordellii_UMC1__.RAST.CDS.929 or Paeniclostridium_sordellii_UMC1__.RAST.CDS.2000

137. zinc transport via ABC system (ZNabc), EC 3.6.3.5
   ATP [cytoplasm] + H2O [cytoplasm] + Zinc [extracellular] → ADP [cytoplasm] + H+ [cytoplasm] + phosphate [cytoplasm] + Zinc [cytoplasm]
   Genes: Paeniclostridium_sordellii_UMC1__.RAST.CDS.2967 and Paeniclostridium_sordellii_UMC1__.RAST.CDS.2968 and Paeniclostridium_sordellii_UMC1__.RAST.CDS.2969

138. Major Facilitator (Mfs) Tcdb:2.A.18.6.3 (r1144)
   L-glutamate [extracellular] + Sodium [extracellular] → L-glutamate [cytoplasm] + Sodium [cytoplasm]
   Genes: Paeniclostridium_sordellii_UMC1__.RAST.CDS.2289 or Paeniclostridium_sordellii_UMC1__.RAST.CDS.941 or Paeniclostridium_sordellii_UMC1__.RAST.CDS.2268 or Paeniclostridium_sordellii_UMC1__.RAST.CDS.1518 or Paeniclostridium_sordellii_UMC1__.RAST.CDS.2476

139. Major Facilitator(MFS) TCDB:2.A.1.14.6 (r2137)
   Chloride [extracellular] ⇌ Chloride [cytoplasm]
   Genes: Paeniclostridium_sordellii_UMC1__.RAST.CDS.307 or Paeniclostridium_sordellii_UMC1__.RAST.CDS.1078

140. Copper transport via ABC system (Cuabc), EC 3.6.3.4
   ATP [cytoplasm] + Cu2+ [extracellular] + H2O [cytoplasm] → ADP [cytoplasm] + Cu2+ [cytoplasm] + H+ [cytoplasm] + phosphate [cytoplasm]
   Genes: Paeniclostridium_sordellii_UMC1__.RAST.CDS.65 or Paeniclostridium_sordellii_UMC1__.RAST.CDS.1613 or Paeniclostridium_sordellii_UMC1__.RAST.CDS.3499 or Paeniclostridium_sordellii_UMC1__.RAST.CDS.1890

141. Copper export via ATPase (Cut1), EC 3.6.3, 3.6.3.4
   ATP [cytoplasm] + Cu2+ [cytoplasm] + H2O [cytoplasm] → ADP [cytoplasm] + Cu2+ [extracellular] + H+ [cytoplasm] + phosphate [cytoplasm]
   Genes: Paeniclostridium_sordellii_UMC1__.RAST.CDS.1613 or Paeniclostridium_sordellii_UMC1__.RAST.CDS.3499 or Paeniclostridium_sordellii_UMC1__.RAST.CDS.1890 or Paeniclostridium_sordellii_UMC1__.RAST.CDS.65

142. H+/K+ Gastric/Non-Gastric P-ATPase And ABC ATPase (HKt), EC 3.6.3.10, 3.6.3.12
   ATP [cytoplasm] + H2O [cytoplasm] + potassium [extracellular] → ADP [cytoplasm] + H+ [extracellular] + potassium [cytoplasm] + phosphate [cytoplasm]
   Genes: Paeniclostridium_sordellii_UMC1__.RAST.CDS.904 or Paeniclostridium_sordellii_UMC1__.RAST.CDS.905 or Paeniclostridium_sordellii_UMC1__.RAST.CDS.903

143. potassium transport via uniport reversible (facilitated diffusion) (Kt1r)
   potassium [extracellular] ⇌ potassium [cytoplasm]

144. potassium proton antiporter irreversible (Kt3)
   H+ [extracellular] + potassium [cytoplasm] → H+ [cytoplasm] + potassium [extracellular]
   Genes: Paeniclostridium_sordellii_UMC1__.RAST.CDS.3316 or Paeniclostridium_sordellii_UMC1__.RAST.CDS.3315

145. magnesium transport via ABC system (MG2abc), EC 3.6.3.2
   ATP [cytoplasm] + H2O [cytoplasm] + magnesium [extracellular] → ADP [cytoplasm] + H+ [cytoplasm] + magnesium [cytoplasm] + phosphate [cytoplasm]

146. magnesium transport in/out via permease (no H+) (MGt5)
   magnesium [cytoplasm] ⇌ magnesium [extracellular]
   Genes: Paeniclostridium_sordellii_UMC1__.RAST.CDS.1651

147. D-ribose transport out via ABC system (RIBABCte)
   ATP [cytoplasm] + H2O [cytoplasm] + D-ribose [cytoplasm] → ADP [cytoplasm] + H+ [cytoplasm] + phosphate [cytoplasm] + D-ribose [extracellular]
   Genes: (Paeniclostridium_sordellii_UMC1__.RAST.CDS.1768 or Paeniclostridium_sordellii_UMC1__.RAST.CDS.1537) and (Paeniclostridium_sordellii_UMC1__.RAST.CDS.1769 or Paeniclostridium_sordellii_UMC1__.RAST.CDS.1536) and Paeniclostridium_sordellii_UMC1__.RAST.CDS.1767 and (Paeniclostridium_sordellii_UMC1__.RAST.CDS.1472 or Paeniclostridium_sordellii_UMC1__.RAST.CDS.1770)

148. D-ribose transport via ABC system (RIBabc), EC 3.6.3.17
   ATP [cytoplasm] + H2O [cytoplasm] + D-ribose [extracellular] → ADP [cytoplasm] + H+ [cytoplasm] + phosphate [cytoplasm] + D-ribose [cytoplasm]
   Genes: (Paeniclostridium_sordellii_UMC1__.RAST.CDS.1770 or Paeniclostridium_sordellii_UMC1__.RAST.CDS.1472) and (Paeniclostridium_sordellii_UMC1__.RAST.CDS.1768 or Paeniclostridium_sordellii_UMC1__.RAST.CDS.1537) and (Paeniclostridium_sordellii_UMC1__.RAST.CDS.1769 or Paeniclostridium_sordellii_UMC1__.RAST.CDS.1536) and Paeniclostridium_sordellii_UMC1__.RAST.CDS.1767